# Glycine, serine and threonine metabolism - Jatrophihabitans cynanchi
KEGG pathway jcy00260
Organism: Jatrophihabitans cynanchi (Prokaryotes > Bacteria > Actinomycetota > Jatrophihabitans)
Projected from a reference pathway through KEGG orthologs, so not all of it need apply to this organism.
Only part of this genome's gene assignments is listed here.
Class: Metabolism > Amino acid metabolism

Serine is derived from 3-phospho-D-glycerate, an intermediate of glycolysis, and glycine is derived from serine. Threonine is an essential amino acid, which animals cannot synthesize. In bacteria and plants, threonine is derived from aspartate.

## Threonine biosynthesis, aspartate => homoserine => threonine (module M00018, complete in this genome)
Step 1: L-Aspartate => 4-Phospho-L-aspartate. ATP + L-Aspartate <=> ADP + 4-Phospho-L-aspartate (R00480, EC 2.7.2.4). Catalysed by aspartate kinase: M6B22_10895.
Step 2: 4-Phospho-L-aspartate => L-Aspartate 4-semialdehyde. L-Aspartate 4-semialdehyde + Orthophosphate + NADP+ <=> 4-Phospho-L-aspartate + NADPH + H+ (R02291, EC 1.2.1.11). Catalysed by aspartate-semialdehyde dehydrogenase: M6B22_10890.
Step 3: L-Aspartate 4-semialdehyde <=> L-Homoserine. L-Homoserine + NAD+ <=> L-Aspartate 4-semialdehyde + NADH + H+ (R01773, EC 1.1.1.3). Catalysed by homoserine dehydrogenase: M6B22_19580. Alternatively: L-Homoserine + NADP+ <=> L-Aspartate 4-semialdehyde + NADPH + H+ (R01775, EC 1.1.1.3). Catalysed by homoserine dehydrogenase: M6B22_19580.
Step 4: L-Homoserine => O-Phospho-L-homoserine. ATP + L-Homoserine <=> ADP + O-Phospho-L-homoserine (R01771, EC 2.7.1.39). Catalysed by homoserine kinase: thrB (M6B22_19590).
Step 5: O-Phospho-L-homoserine => L-Threonine. O-Phospho-L-homoserine + H2O <=> L-Threonine + Orthophosphate (R01466, EC 4.2.3.1). Catalysed by threonine synthase: M6B22_05910, thrC (M6B22_14180), thrC (M6B22_19585).

## Serine biosynthesis, glycerate-3P => serine (module M00020, complete in this genome)
Step 1: 3-Phospho-D-glycerate <=> 3-Phosphonooxypyruvate. 3-Phospho-D-glycerate + NAD+ <=> 3-Phosphonooxypyruvate + NADH + H+ (R01513, EC 1.1.1.95). Catalysed by D-3-phosphoglycerate dehydrogenase / 2-oxoglutarate reductase: serA (M6B22_11675).
Step 2: 3-Phosphonooxypyruvate <=> O-Phospho-L-serine. O-Phospho-L-serine + 2-Oxoglutarate <=> 3-Phosphonooxypyruvate + L-Glutamate (R04173, EC 2.6.1.52). Catalysed by phosphoserine aminotransferase: serC (M6B22_14425).
Step 3: O-Phospho-L-serine => L-Serine. O-Phospho-L-serine + H2O <=> L-Serine + Orthophosphate (R00582, EC 3.1.3.3). Catalysed by phosphoserine phosphatase: serB (M6B22_05345).

## Glycine cleavage system (module M00621, complete in this genome)
Step 1: Glycine + Lipoylprotein <=> [Protein]-S8-aminomethyldihydrolipoyllysine + CO2 (R03425, EC 1.4.4.2). Catalysed by glycine cleavage system P protein (glycine dehydrogenase): gcvP (M6B22_21185).
Step 2: [Protein]-S8-aminomethyldihydrolipoyllysine + Tetrahydrofolate <=> Dihydrolipoylprotein + 5,10-Methylenetetrahydrofolate + Ammonia (R04125, EC 2.1.2.10). Catalysed by glycine cleavage system T protein (aminomethyltransferase): gcvT (M6B22_19115).
Step 3: Dihydrolipoylprotein => Lipoylprotein. Dihydrolipoylprotein + NAD+ <=> Lipoylprotein + NADH + H+ (R03815, EC 1.8.1.4). Catalysed by dihydrolipoyl dehydrogenase: lpdA (M6B22_19105).
Step 4: From the substrate of step 2: Glycine + Tetrahydrofolate => Ammonia + 5,10-Methylenetetrahydrofolate. Glycine + Tetrahydrofolate + NAD+ <=> 5,10-Methylenetetrahydrofolate + Ammonia + CO2 + NADH + H+ (R01221, EC 1.4.1.27). Catalysed by glycine cleavage system P protein (glycine dehydrogenase): gcvP; dihydrolipoyl dehydrogenase: lpdA; glycine cleavage system T protein (aminomethyltransferase): gcvT; glycine cleavage system H protein: gcvH (M6B22_21155).

## Further reactions
* Glycine <=> L-Serine. 5,10-Methylenetetrahydrofolate + Glycine + H2O <=> Tetrahydrofolate + L-Serine (R00945, EC 2.1.2.1). Catalysed by glycine hydroxymethyltransferase: M6B22_07620.
* L-Serine => Pyruvate. L-Serine <=> Pyruvate + Ammonia (R00220, EC 4.3.1.17). Catalysed by L-serine dehydratase: M6B22_13080.
* N(alpha)-Acetyl-L-2,4-diaminobutyrate => L-2,4-Diaminobutanoate. N(alpha)-Acetyl-L-2,4-diaminobutyrate + H2O <=> L-2,4-Diaminobutanoate + Acetate (R09801, EC 3.5.1.125). Catalysed by N2-acetyl-L-2,4-diaminobutanoate deacetylase: M6B22_05880.
* L-Serine + L-Homocysteine => L-Cystathionine. L-Serine + L-Homocysteine <=> L-Cystathionine + H2O (R01290, EC 4.2.1.22). Catalysed by cystathionine beta-synthase: M6B22_15585.
* Betaine aldehyde => Betaine. Betaine aldehyde + NAD+ + H2O <=> Betaine + NADH + 2 H+ (R02565, EC 1.2.1.8). Catalysed by betaine-aldehyde dehydrogenase: M6B22_06745, M6B22_10915.
* Betaine aldehyde => Betaine. Betaine aldehyde + NADP+ + H2O <=> Betaine + NADPH + 2 H+ (R02566, EC 1.2.1.8). Catalysed by betaine-aldehyde dehydrogenase: M6B22_06745, M6B22_10915.
* (2S,3S)-2-Acetamido-3-hydroxy-4-aminobutyrate => 4-Amino-L-allothreonine. (2S,3S)-2-Acetamido-3-hydroxy-4-aminobutyrate + H2O <=> 4-Amino-L-allothreonine + Acetate (R13639, EC 3.5.1.125). Catalysed by N2-acetyl-L-2,4-diaminobutanoate deacetylase: M6B22_05880.
* L-Threonine <=> Glycine. L-Threonine <=> Glycine + Acetaldehyde (R00751, EC 4.1.2.48). Catalysed by threonine aldolase: M6B22_04100, M6B22_19495.
* Glycine <=> L-2-Amino-3-oxobutanoic acid. Acetyl-CoA + Glycine <=> CoA + L-2-Amino-3-oxobutanoic acid (R00371, EC 2.3.1.29). Catalysed by glycine C-acetyltransferase: M6B22_03305.
* Aminoacetone => Methylglyoxal. Aminoacetone + H2O + Oxygen <=> Methylglyoxal + Ammonia + Hydrogen peroxide (R02529, EC 1.4.3.4). Catalysed by monoamine oxidase: M6B22_18455.
* Glycine <=> L-Allothreonine. L-Allothreonine <=> Glycine + Acetaldehyde (R06171, EC 4.1.2.48). Catalysed by threonine aldolase: M6B22_04100, M6B22_19495.
* L-Threonine => L-2-Amino-3-oxobutanoic acid. L-Threonine + NAD+ <=> L-2-Amino-3-oxobutanoic acid + NADH + H+ (R01465, EC 1.1.1.103). Catalysed by threonine 3-dehydrogenase: tdh (M6B22_03310), M6B22_17565.
* L-Serine => L-Cysteine. L-Serine + Hydrogen sulfide <=> L-Cysteine + H2O (R00891, EC 4.2.1.22). Catalysed by cystathionine beta-synthase: M6B22_15585.
* L-Serine => L-Tryptophan. L-Serine + Indoleglycerol phosphate <=> L-Tryptophan + D-Glyceraldehyde 3-phosphate + H2O (R02722, EC 4.2.1.20). Catalysed by tryptophan synthase alpha chain: trpA (M6B22_20300); tryptophan synthase beta chain: trpB (M6B22_20295); tryptophan synthase beta chain: M6B22_13025.
* D-Glycerate <=> Hydroxypyruvate. D-Glycerate + NAD+ <=> Hydroxypyruvate + NADH + H+ (R01388, EC 1.1.1.29). Catalysed by glycerate dehydrogenase: M6B22_05850.
* D-Glycerate => 2-Phospho-D-glycerate. D-Glycerate + ATP <=> 2-Phospho-D-glycerate + ADP (R08572, EC 2.7.1.165). Catalysed by glycerate 2-kinase: M6B22_18870.

## Modules complete in this genome
* Serine biosynthesis, glycerate-3P => serine (M00020)
* Threonine biosynthesis, aspartate => homoserine => threonine (M00018)
* Glycine cleavage system (M00621)
